Fatty acid beta-oxidation in Anaeromyxobacter dehalogenans 2CP-1

Class: Lipid metabolism. Proteins placed by automatic annotation (unreviewed entries).

Member: 3-hydroxyacyl-CoA dehydrogenase (EC 1.1.1.35). Genes: A2cp1_0388 (B8JA42), A2cp1_0437 (B8JAY3)
  a (3S)-3-hydroxyacyl-CoA + NAD(+) = a 3-oxoacyl-CoA + NADH + H(+) [RHEA:22432]
